Propanoate degradation in Pseudomonas syringae pv. coryli

Class: Organic acid metabolism. Proteins placed by automatic annotation (unreviewed entries).

Member: methylisocitrate lyase (EC 4.1.3.30). Genes: prpB (ALO75_00537, A0A0P9ME91)
  (2S,3R)-3-hydroxybutane-1,2,3-tricarboxylate = pyruvate + succinate [RHEA:16809]
